Fatty acid biosynthesis in Candidatus Phaeomarinibacter ectocarpi

Class: Lipid metabolism. Proteins placed by automatic annotation (unreviewed entries).

Member: enoyl-[acyl-carrier-protein] reductase (NADH) (EC 1.3.1.9). Genes: BN1012_Phect1657 (X5MN82), BN1012_Phect2323 (X5MNX2)
  a 2,3-saturated acyl-[ACP] + NAD(+) = a (2E)-enoyl-[ACP] + NADH + H(+) [RHEA:10240]
Member: beta-ketoacyl-[acyl-carrier-protein] synthase III (EC 2.3.1.180). Genes: fabH (BN1012_Phect3123, X5MNJ7)
  malonyl-[ACP] + acetyl-CoA + H(+) = 3-oxobutanoyl-[ACP] + CO2 + CoA [RHEA:12080]
Member: 3-hydroxyacyl-[acyl-carrier-protein] dehydratase (EC 4.2.1.59). Genes: BN1012_Phect1659 (X5M8Z4)
  a (3R)-hydroxyacyl-[ACP] = a (2E)-enoyl-[ACP] + H2O [RHEA:13097]
Member: 3-oxoacyl-[acyl-carrier-protein] reductase (EC 1.1.1.100). Genes: BN1012_Phect2659 (X5MEE1)
  a (3R)-hydroxyacyl-[ACP] + NADP(+) = a 3-oxoacyl-[ACP] + NADPH + H(+) [RHEA:17397]
Member: beta-ketoacyl-[acyl-carrier-protein] synthase I (EC 2.3.1.41); beta-ketoacyl-[acyl-carrier-protein] synthase II (EC 2.3.1.179). Genes: BN1012_Phect2661 (X5MH07)
  a fatty acyl-[ACP] + malonyl-[ACP] + H(+) = a 3-oxoacyl-[ACP] + holo-[ACP] + CO2 [RHEA:22836]
  (9Z)-hexadecenoyl-[ACP] + malonyl-[ACP] + H(+) = 3-oxo-(11Z)-octadecenoyl-[ACP] + holo-[ACP] + CO2 [RHEA:55040]
Other members. Genes: acpP (BN1012_Phect2660, X5MAI3), BN1012_Phect2694 (X5MEF8)
